Protoporphyrin-IX biosynthesis in Taenia asiatica

Class: Porphyrin-containing compound metabolism. Proteins placed by automatic annotation (unreviewed entries).

Sub-pathway: 5-aminolevulinate from glycine
Step 1 of 1: 5-aminolevulinate synthase (EC 2.3.1.37). Genes: TASK_LOCUS9332 (A0A0R3WES1)
  succinyl-CoA + glycine + H(+) = 5-aminolevulinate + CO2 + CoA [RHEA:12921]

Sub-pathway: coproporphyrinogen-III from 5-aminolevulinate
Step 1 of 4: porphobilinogen synthase (EC 4.2.1.24). Genes: TASK_LOCUS9395 (A0A3P6QKJ7)
  2 5-aminolevulinate = porphobilinogen + 2 H2O + H(+) [RHEA:24064]
Step 4 of 4: uroporphyrinogen decarboxylase (EC 4.1.1.37). Genes: TASK_LOCUS7427 (A0A0R3WA78)
  uroporphyrinogen III + 4 H(+) = coproporphyrinogen III + 4 CO2 [RHEA:19865]

Sub-pathway: protoporphyrin-IX from protoporphyrinogen-IX
Step 1 of 1: protoporphyrinogen oxidase (EC 1.3.3.4). Genes: TASK_LOCUS6546 (A0A0R3W877)
  protoporphyrinogen IX + 3 O2 = protoporphyrin IX + 3 H2O2 [RHEA:25576]

Not placed at a step:
Other members. Genes: TASK_LOCUS3778 (A0A0R3W1Y3), TASK_LOCUS4063 (A0A3P6PZ53)
